Nitrotoluene degradation in unclassified Oscillospiraceae (metagenomic species pangenome msp_0240)
Subsystem of Gut microbiome atlas model msp_0240, a genome-scale metabolic model of unclassified Oscillospiraceae (metagenomic species pangenome msp_0240). It holds 3 reactions.
The model file names no subsystems; reactions are grouped by the subsystem or pathway that their identifiers have in BiGG, VMH, KEGG or MetaCyc, so a group may be only a fragment of its pathway.

- 2 NADPH + 2 H+ + Trinitrotoluene -> H2O + 2 NADP + 4-Hydroxylamino-2,6-dinitrotoluene in the cytosol. rxn07804 (EC 1.-.-.-), no gene assigned.
- 2 NADH + 2 H+ + Trinitrotoluene -> H2O + 2 NAD + 4-Hydroxylamino-2,6-dinitrotoluene in the cytosol. rxn07807 (EC 1.-.-.-), no gene assigned.
- 2 NADH + 2 H+ + Trinitrotoluene <-> H2O + 2 NAD + 2-Hydroxylamino-4,6-dinitrotoluene in the cytosol. rxn07832 (EC 1.-.-.-), no gene assigned.